Gibberellin biosynthesis I (non C-3, non C-13 hydroxylation)

Organism: Oryza officinalis
Source: Plant Reactome R-OOF-1119625; GO: gibberellin biosynthetic process (GO:0009686)

Inferred computationally, by protein orthology, from the curated rice pathway; names of forms and residue numbers follow that pathway's proteins.

Parent pathway: Hormone signaling, transport, and metabolism

Steps in order:

1. GA12+O2+alpha-ketoglutarate->GA15+CO2+succinate
Reaction: GA12 + O2 + 2OG -> GA15 + CO2 + SUCCA
Compartment: cytosol
Where:
  GA12 = gibberellin A12
  2OG = 2-oxoglutarate(2-)
  GA15 = gibberellin A15 (diacid form)
  SUCCA = succinate(2-)
Followed by: step 2

2. GA15+alpha-ketoglutarate+O2->GA24+succinate+CO2+H2O
Reaction: GA15 + 2OG + O2 -> GA24 + SUCCA + CO2 + H2O
Compartment: cytosol
Catalysed by: gibberellin 20-oxidase, 2-oxoglutarate-dependent dioxygenase activity (EC 1.14.11)
Where:
  GA24 = gibberellin A24
  gibberellin 20-oxidase = any of OfLcomp15398_c0_seq1, OfLcomp26406_c0_seq1
Followed by: step 4, step 3

3. GA24+O2+alpha-ketoglutarate->GA9+CO2+succinate
Reaction: GA24 + O2 + 2OG -> GA9 + CO2 + SUCCA
Compartment: cytosol
Where:
  GA9 = gibberellin A9

4. GA24+O2+alpha-ketoglutarate->GA25+CO2+succinate
Reaction: GA24 + O2 + 2OG -> GA25 + CO2 + SUCCA
Compartment: cytosol
Where:
  GA25 = gibberellin A25

Participating genes (2): OfLcomp15398_c0_seq1, OfLcomp26406_c0_seq1